Organism: Photobacterium aquimaris. Proteins placed by automatic annotation (unreviewed entries).

Sub-pathway: 4-methyl-5-(2-phosphoethyl)-thiazole from 5-(2-hydroxyethyl)-4-methylthiazole
Step 1 of 1: hydroxyethylthiazole kinase (EC 2.7.1.50). Genes: thiM (PAQU9191_01151, A0A1Y6KUQ5)
  5-(2-hydroxyethyl)-4-methylthiazole + ATP = 4-methyl-5-(2-phosphooxyethyl)-thiazole + ADP + H(+) [RHEA:24212]

Sub-pathway: thiamine phosphate from 4-amino-2-methyl-5-diphosphomethylpyrimidine and 4-methyl-5-(2-phosphoethyl)-thiazole
Step 1 of 1: thiamine phosphate synthase (EC 2.5.1.3). Genes: thiE_1 (PAQU9191_01150, A0A1Y6KUS5), thiE_2 (PAQU9191_03231, A0A1Y6L0G0)
  2-(2-carboxy-4-methylthiazol-5-yl)ethyl phosphate + 4-amino-2-methyl-5-(diphosphooxymethyl)pyrimidine + 2 H(+) = thiamine phosphate + CO2 + diphosphate [RHEA:47848]
  4-methyl-5-(2-phosphooxyethyl)-thiazole + 4-amino-2-methyl-5-(diphosphooxymethyl)pyrimidine + H(+) = thiamine phosphate + diphosphate [RHEA:22328]
  2-[(2R,5Z)-2-carboxy-4-methylthiazol-5(2H)-ylidene]ethyl phosphate + 4-amino-2-methyl-5-(diphosphooxymethyl)pyrimidine + 2 H(+) = thiamine phosphate + CO2 + diphosphate [RHEA:47844]

Sub-pathway: thiamine diphosphate from thiamine phosphate
Step 1 of 1: thiamine-phosphate kinase (EC 2.7.4.16). Genes: thiL (PAQU9191_00016, A0A1Y6KRZ7)
  thiamine phosphate + ATP = thiamine diphosphate + ADP [RHEA:15913]

Not placed at a step:
Member: tRNA uracil 4-sulfurtransferase (EC 2.8.1.4). Genes: thiI (PAQU9191_00023, A0A1B8I0M1)
  [ThiI sulfur-carrier protein]-S-sulfanyl-L-cysteine + a uridine in tRNA + 2 reduced [2Fe-2S]-[ferredoxin] + ATP + H(+) = [ThiI sulfur-carrier protein]-L-cysteine + a 4-thiouridine in tRNA + 2 oxidized [2Fe-2S]-[ferredoxin] + AMP + diphosphate [RHEA:24176]
  [ThiS sulfur-carrier protein]-C-terminal Gly-Gly-AMP + S-sulfanyl-L-cysteinyl-[cysteine desulfurase] + AH2 = [ThiS sulfur-carrier protein]-C-terminal-Gly-aminoethanethioate + L-cysteinyl-[cysteine desulfurase] + A + AMP + 2 H(+) [RHEA:43340]
Member: phosphomethylpyrimidine synthase (EC 4.1.99.17). Genes: thiC (PAQU9191_03230, A0A1Y6L5T9)
  5-amino-1-(5-phospho-beta-D-ribosyl)imidazole + S-adenosyl-L-methionine = 4-amino-2-methyl-5-(phosphooxymethyl)pyrimidine + CO + 5'-deoxyadenosine + formate + L-methionine + 3 H(+) [RHEA:24840]
Member: thiazole synthase (EC 2.8.1.10). Genes: thiG (PAQU9191_03234, A0A1Y6L0V9)
  [ThiS sulfur-carrier protein]-C-terminal-Gly-aminoethanethioate + 2-iminoacetate + 1-deoxy-D-xylulose 5-phosphate = [ThiS sulfur-carrier protein]-C-terminal Gly-Gly + 2-[(2R,5Z)-2-carboxy-4-methylthiazol-5(2H)-ylidene]ethyl phosphate + 2 H2O + H(+) [RHEA:26297]
Member: aminopyrimidine aminohydrolase (EC 3.5.99.2). Genes: tenA (PAQU9191_01152, A0A1Y6KUZ9)
  4-amino-5-aminomethyl-2-methylpyrimidine + H2O = 4-amino-5-hydroxymethyl-2-methylpyrimidine + NH4(+) [RHEA:31799]
  thiamine + H2O = 5-(2-hydroxyethyl)-4-methylthiazole + 4-amino-5-hydroxymethyl-2-methylpyrimidine + H(+) [RHEA:17509]
Other members. Genes: thiD (PAQU9191_01156, A0A1Y6KXN4)

Pathway: thiamine diphosphate biosynthesis (cofactor biosynthesis) in Photobacterium aquimaris.
